Cytoskeleton organisation > actin and tubulin folding > Prefoldin co-chaperone complex > component PFD5
Erigeron canadensis, MapMan bin assignment (PLAZA 5.0)

Identifier: 20.3.2.5
Parent bin: Cytoskeleton organisation > actin and tubulin folding > Prefoldin co-chaperone complex

Genes assigned to this bin (1):
- ECA232G2799
